A KEGG organism pathway
Organism: Sinomonas cyclohexanicum (Prokaryotes > Bacteria > Actinomycetota > Sinomonas)
Genes are placed on KEGG's reference pathway by orthology. The organism may not use every step.

## Reaction sequence 1
1) Nitrate => Nitrite. Nitrite + Acceptor + H2O <=> Nitrate + Reduced acceptor (R00798, EC 1.7.99.-). Catalysed by assimilatory nitrate reductase electron transfer subunit: nasC (SCMU_13380); nitrate reductase / nitrite oxidoreductase, alpha subunit: SCMU_30250; nitrate reductase / nitrite oxidoreductase, beta subunit: narH (SCMU_30240); assimilatory nitrate reductase catalytic subunit: nasA (SCMU_13390); nitrate reductase gamma subunit: SCMU_30220. Alternatively: Nitrate + Hydroquinone <=> Nitrite + Quinone + H2O (R09497, EC 1.7.5.1). Catalysed by nitrate reductase / nitrite oxidoreductase, alpha subunit: SCMU_30250; nitrate reductase / nitrite oxidoreductase, beta subunit: narH; nitrate reductase gamma subunit: SCMU_30220.
2) Nitrite => Ammonia. Ammonia + 3 NAD+ + 2 H2O <=> Nitrite + 3 NADH + 3 H+ (R00787, EC 1.7.1.15). Catalysed by nitrite reductase (NADH) large subunit: SCMU_13310; nitrite reductase (NADH) small subunit: nasD (SCMU_13320).

## Reaction sequence 2 (genes listed for only part of it)
1) Nitrate <=> Nitrite. Reaction R00798 (nasC, SCMU_30250, narH, nasA, SCMU_30220), as in step 1 of reaction sequence 1.
2) Nitrite => Nitric oxide. Nitric oxide + H2O + Ferricytochrome c <=> Nitrite + Ferrocytochrome c + H+ (R00783, EC 1.7.2.1). Catalysed by nitrite reductase (NO-forming): SCMU_15660. Alternatively: Nitric oxide + H2O + Oxidized azurin <=> Nitrite + Reduced azurin + H+ (R00785, EC 1.7.2.1). Catalysed by nitrite reductase (NO-forming): SCMU_15660.
3) Nitric oxide => Nitrous oxide. Reaction R00294. No gene is listed for this step.
4) Nitrous oxide => Nitrogen. Reaction R02804. No gene is listed for this step.

## Further reactions
- Ammonia => L-Glutamine. ATP + L-Glutamate + Ammonia <=> ADP + Orthophosphate + L-Glutamine (R00253, EC 6.3.1.2). Catalysed by glutamine synthetase: SCMU_18010, SCMU_18040, SCMU_36370.
- L-Glutamate <=> Ammonia. L-Glutamate + NAD+ + H2O <=> 2-Oxoglutarate + Ammonia + NADH + H+ (R00243, EC 1.4.1.2). Catalysed by glutamate dehydrogenase: SCMU_26260, SCMU_37920.
- L-Glutamate <=> Ammonia. L-Glutamate + NADP+ + H2O <=> 2-Oxoglutarate + Ammonia + NADPH + H+ (R00248, EC 1.4.1.13, 1.4.1.4). Catalysed by glutamate dehydrogenase (NADP+): SCMU_32570; glutamate synthase (NADPH) large chain: SCMU_19200; glutamate synthase (NADPH) small chain: gltD (SCMU_19210).
- L-Glutamine => L-Glutamate. 2 L-Glutamate + NADP+ <=> L-Glutamine + 2-Oxoglutarate + NADPH + H+ (R00114, EC 1.4.1.13). Catalysed by glutamate synthase (NADPH) large chain: SCMU_19200; glutamate synthase (NADPH) small chain: gltD.
- CO2 => HCO3-. HCO3- + H+ <=> CO2 + H2O (R10092, EC 4.2.1.1). Catalysed by carbonic anhydrase: SCMU_12560.

## Other genes on the map
- SCMU_13400: MFS transporter, NNP family, nitrate/nitrite transporter [K02575]
- narK2 (SCMU_30210): MFS transporter [K02575]

## Compounds on the reference map, across all species
Oxygen; CO2; Ammonia; L-Glutamate; Formate; L-Glutamine; Nitrite; Carbamoyl phosphate; Hydroxylamine; Nitrate; HCO3-; Formamide; Nitric oxide; Nitrogen; Nitrile; Nitrous oxide; Cyanate; Carbamate; Hydrazine; Nitroalkane

This pathway is Nitrogen metabolism - Sinomonas cyclohexanicum.
KEGG pathway ccyc00910
Class: Metabolism > Energy metabolism

The biological process of the nitrogen cycle is a complex interplay among different microorganisms catalyzing different reactions, where nitrogen is found in various oxidation states ranging from +5 in nitrate to -3 in ammonia. The core nitrogen cycle involves four reduction pathways and two oxidation pathways. Nitrogen fixation is the process of reducing atmospheric molecular nitrogen to ammonia, a biologically useful reduced form incorporated into amino acids and other vital compounds. The ability of fixing atmospheric nitrogen by the nitrogenase enzyme complex is present in restricted prokaryotes (diazotrophs). The other reduction pathways are assimilatory nitrate reduction and dissimilatory nitrate reduction both for conversion to ammonia, and denitrification. Denitrification is a respiration in which nitrate or nitrite is reduced as a terminal electron acceptor under low oxygen or anoxic conditions, producing gaseous nitrogen compounds (N2, NO and N2O) to the atmosphere. The two oxidation pathways are nitrification and anaerobic ammonium oxidation (anammox). Nitrification is the oxidation of ammonia (NH3) with oxygen into nitrite followed by the oxidation of nitrite into nitrate. The first step is performed by ammonia-oxidizing microorganisms (e.g., Nitrosomonas and Nitrosococcus) and the second step by nitrite-oxidizing microorganisms (e.g., Nitrobacter). Anammox is a biochemical process of oxidizing ammonium (NH4+) into dinitrogen gas (N2) using nitrite as an electron acceptor. It occurs in the anammoxosome, a membrane bound compartment inside the cytoplasm, of anammox bacteria (e.g., Planctomycetes).

## Modules complete in this genome
- Dissimilatory nitrate reduction, nitrate => ammonia (M00530)

## Related pathways
- Arginine biosynthesis; Alanine, aspartate and glutamate metabolism; Cyanoamino acid metabolism; Glyoxylate and dicarboxylate metabolism; Methane metabolism; Other carbon fixation pathways
